# Protein modification

Organism: Spirodela polyrhiza
Source: MapMan bin assignment (MapMan store resource 545)

Protein modification > glycosylation (60):
- spipo9g0015200
- spipo11g0039300
- spipo20g0037700
- spipo7g0006700
- spipo5g0051600
- spipo11g0015700
- spipo5g0032900
- spipo0g0112400
- spipo3g0111100
- spipo0g0123000
- spipo17g0033400
- spipo17g0031200
- spipo23g0026200
- spipo16g0025900
- spipo29g0029800
- spipo2g0102200
- spipo3g0096500
- spipo7g0046200
- spipo16g0030700
- spipo14g0020300
- spipo5g0057600
- spipo9g0021000
- spipo13g0044600
- spipo13g0023300
- spipo15g0020400
- spipo13g0039600
- spipo14g0016900
- spipo12g0041800
- spipo13g0016200
- spipo5g0066400
- spipo12g0040600
- spipo1g0027500
- spipo0g0116800
- spipo18g0023300
- spipo23g0033100
- spipo13g0010700
- spipo20g0000200
- spipo4g0026100
- spipo3g0014400
- spipo17g0040900
- spipo2g0061200
- spipo25g0008100
- spipo3g0011600
- spipo7g0058700
- spipo13g0004100
- spipo28g0003600
- spipo19g0009100
- spipo3g0037100
- spipo31g0006500
- spipo29g0024400
- spipo1g0002000
- spipo11g0063800
- spipo13g0039500
- spipo13g0053100
- spipo9g0054000
- spipo10g0035600
- spipo7g0014500
- spipo10g0035500
- spipo2g0065000
- spipo1g0125900

Protein modification > methylation (11):
- spipo0g0075000
- spipo10g0008900
- spipo12g0054300
- spipo16g0006700
- spipo17g0012000
- spipo1g0051300
- spipo1g0081700
- spipo21g0005300
- spipo29g0020300
- spipo4g0005100
- spipo7g0021200

Protein modification > targeting peptide maturation (40):
spipo0g0043100, spipo0g0089000, spipo0g0090300, spipo0g0105800, spipo10g0054600, spipo11g0053900, spipo11g0062600, spipo12g0033700, spipo14g0014200, spipo14g0015400, spipo14g0041900, spipo14g0050500, spipo15g0037200, spipo16g0002000, spipo16g0037300, spipo18g0008200, spipo18g0032500, spipo1g0011200, spipo1g0015700, spipo1g0019500, spipo20g0019500, spipo20g0019600, spipo22g0006900, spipo24g0028600, spipo26g0004900,
spipo29g0029600, spipo3g0077400, spipo4g0036200, spipo4g0046400, spipo4g0094700, spipo5g0060400, spipo7g0001300, spipo7g0017800, spipo7g0018600, spipo7g0053000, spipo8g0007200, spipo8g0042900, spipo8g0046900, spipo9g0017700, spipo9g0028700

Protein modification > cysteine disulfide formation (15):
spipo20g0020000, spipo3g0026900, spipo24g0007100, spipo11g0051200, spipo5g0054400, spipo29g0018900, spipo30g0002100, spipo1g0001400, spipo8g0060400, spipo1g0072900, spipo29g0003000, spipo12g0000400, spipo7g0042200, spipo24g0020500, spipo1g0063000

Protein modification > protein folding (38):
spipo0g0001800, spipo0g0068900, spipo11g0041900, spipo12g0028800, spipo13g0030000, spipo13g0058100, spipo14g0058700, spipo15g0008300, spipo15g0026100, spipo16g0021900, spipo19g0019100, spipo1g0024300, spipo1g0053800, spipo1g0064300, spipo1g0093400, spipo1g0094900, spipo1g0106200, spipo21g0005200, spipo22g0018500, spipo23g0010300, spipo23g0015100, spipo27g0006200, spipo2g0112800, spipo32g0008700, spipo3g0021300,
spipo4g0014500, spipo4g0015200, spipo4g0026500, spipo4g0088800, spipo5g0020900, spipo5g0027500, spipo5g0050100, spipo7g0051000, spipo7g0051100, spipo9g0013300, spipo9g0020500, spipo9g0059800, spipo9g0067500

Protein modification > acetylation (13):
spipo32g0001400, spipo6g0021100, spipo11g0065900, spipo11g0010500, spipo16g0051700, spipo5g0033300, spipo27g0018000, spipo10g0046300, spipo7g0050300, spipo21g0011900, spipo4g0003300, spipo29g0016700, spipo5g0033200

Protein modification > lipidation (48):
spipo1g0053900 spipo9g0063900 spipo3g0105800 spipo1g0015200 spipo27g0006400 spipo27g0008100 spipo13g0049400 spipo8g0053200 spipo4g0070300 spipo3g0020500 spipo4g0010000 spipo31g0010300 spipo10g0009500 spipo27g0019000 spipo31g0003400 spipo3g0108200 spipo4g0002200 spipo4g0098900 spipo0g0037400 spipo8g0019000 spipo4g0010100 spipo16g0024500 spipo14g0059200 spipo6g0042400 spipo0g0078000
spipo4g0050500 spipo22g0030900 spipo7g0057000 spipo11g0030700 spipo23g0003000 spipo13g0008600 spipo4g0033700 spipo22g0037000 spipo27g0014100 spipo29g0015200 spipo3g0099800 spipo4g0002500 spipo29g0004600 spipo11g0056000 spipo13g0048300 spipo25g0014400 spipo24g0008200 spipo1g0053700 spipo22g0030700 spipo1g0047200 spipo23g0015000 spipo11g0027700 spipo2g0091200

Protein modification > phosphorylation (710):
spipo27g0017500, spipo20g0022000, spipo3g0051500, spipo30g0011300, spipo4g0109100, spipo8g0019600, spipo16g0007100, spipo3g0099200, spipo25g0018600, spipo7g0005400, spipo19g0033600, spipo28g0009400, spipo1g0072200, spipo4g0012500, spipo9g0031000, spipo30g0011800, spipo23g0013500, spipo23g0012800, spipo8g0052000, spipo21g0030800, spipo3g0071400, spipo1g0123200, spipo0g0181100, spipo11g0015100, spipo0g0179600,
spipo5g0036600, spipo14g0003800, spipo28g0023900, spipo5g0062900, spipo28g0008300, spipo8g0037800, spipo2g0108300, spipo23g0025900, spipo18g0039300, spipo15g0032700, spipo2g0092400, spipo18g0012200, spipo7g0010500, spipo9g0015700, spipo15g0042400, spipo7g0039100, spipo14g0046300, spipo0g0035900, spipo17g0030600, spipo14g0008200, spipo7g0004600, spipo23g0035300, spipo2g0011700, spipo8g0069000, spipo2g0071100,
spipo8g0056700, spipo12g0009900, spipo28g0026600, spipo19g0002400, spipo3g0007600, spipo1g0067900, spipo4g0064300, spipo22g0022600, spipo23g0016900, spipo28g0017900, spipo21g0022300, spipo19g0003900, spipo1g0023000, spipo24g0008300, spipo21g0027200, spipo13g0009100, spipo2g0079200, spipo0g0182100, spipo14g0031100, spipo14g0037600, spipo16g0047400, spipo20g0032300, spipo19g0019000, spipo24g0032300, spipo28g0024100,
spipo12g0013000, spipo0g0031200, spipo0g0134100, spipo0g0134000, spipo1g0123500, spipo7g0034200, spipo21g0002300, spipo4g0113600, spipo3g0070800, spipo4g0115300, spipo0g0046200, spipo23g0016600, spipo17g0043300, spipo22g0027200, spipo18g0023700, spipo26g0016200, spipo29g0026300, spipo24g0004100, spipo2g0072100, spipo30g0008800, spipo28g0000100, spipo4g0061600, spipo15g0036600, spipo0g0080700, spipo4g0016800,
spipo22g0031600, spipo11g0039400, spipo16g0008800, spipo26g0011400, spipo2g0060200, spipo2g0090800, spipo26g0015900, spipo17g0032100, spipo19g0016600, spipo7g0066000, spipo1g0059700, spipo1g0113900, spipo21g0018100, spipo14g0043300, spipo4g0067000, spipo9g0040600, spipo14g0032200, spipo3g0085500, spipo8g0046000, spipo6g0069800, spipo4g0068300, spipo8g0039200, spipo19g0032100, spipo5g0075300, spipo12g0000100,
spipo7g0062000, spipo9g0031300, spipo0g0105600, spipo2g0107200, spipo3g0107200, spipo15g0002700, spipo2g0017100, spipo20g0030400, spipo2g0042700, spipo1g0070200, spipo12g0024900, spipo6g0065500, spipo0g0009700, spipo6g0024900, spipo29g0018000, spipo28g0026400, spipo5g0014700, spipo4g0085000, spipo19g0002300, spipo7g0059400, spipo8g0004800, spipo3g0086700, spipo12g0044800, spipo22g0024900, spipo15g0004800,
spipo14g0046000, spipo14g0030500, spipo2g0108100, spipo30g0012500, spipo11g0019600, spipo7g0012400, spipo23g0042700, spipo11g0000300, spipo3g0021400, spipo3g0007100, spipo6g0065300, spipo0g0136500, spipo14g0008800, spipo7g0003600, spipo7g0007700, spipo3g0012200, spipo12g0045100, spipo4g0045600, spipo3g0094700, spipo28g0024300, spipo19g0004600, spipo8g0045200, spipo19g0006900, spipo1g0022300, spipo3g0042600,
spipo32g0009300, spipo1g0003700, spipo22g0017200, spipo2g0108000, spipo7g0007000, spipo13g0054100, spipo7g0042800, spipo8g0069800, spipo32g0003900, spipo4g0019600, spipo4g0050100, spipo4g0109600, spipo6g0031600, spipo4g0027800, spipo13g0015700, spipo7g0050700, spipo9g0050600, spipo30g0009700, spipo3g0040200, spipo24g0000800, spipo6g0074600, spipo1g0124100, spipo19g0013100, spipo0g0170100, spipo0g0137700,
spipo5g0021300, spipo11g0026700, spipo3g0048600, spipo27g0013800, spipo1g0046500, spipo9g0030500, spipo12g0042500, spipo3g0006600, spipo26g0001400, spipo20g0004200, spipo12g0016900, spipo18g0034200, spipo3g0105600, spipo5g0053900, spipo8g0013400, spipo1g0117800, spipo0g0093800, spipo13g0006100, spipo0g0007600, spipo14g0007200, spipo19g0003600, spipo14g0020000, spipo0g0091300, spipo5g0003800, spipo7g0034100,
spipo24g0030800, spipo28g0025300, spipo2g0017900, spipo4g0007300, spipo6g0027400, spipo19g0004100, spipo9g0022500, spipo21g0015200, spipo17g0019200, spipo18g0006800, spipo18g0017500, spipo23g0013600, spipo24g0027400, spipo19g0017100, spipo28g0020900, spipo29g0005800, spipo23g0018100, spipo21g0029100, spipo6g0058800, spipo6g0052800, spipo9g0044600, spipo2g0120900, spipo22g0034000, spipo1g0123300, spipo8g0070200,
spipo8g0034100, spipo9g0004000, spipo4g0003900, spipo17g0048800, spipo0g0114300, spipo19g0006700, spipo0g0084400, spipo0g0080200, spipo12g0043400, spipo0g0032000, spipo8g0053700, spipo11g0056400, spipo6g0029800, spipo12g0065300, spipo0g0099900, spipo30g0008400, spipo2g0070200, spipo9g0062000, spipo4g0070900, spipo5g0061700, spipo1g0025200, spipo10g0040600, spipo2g0066800, spipo21g0009100, spipo7g0007800,
spipo0g0043700, spipo2g0062200, spipo15g0025500, spipo16g0046100, spipo13g0017000, spipo21g0000600, spipo3g0003100, spipo28g0025200, spipo16g0001900, spipo5g0011300, spipo12g0007400, spipo11g0021200, spipo3g0019900, spipo4g0094400, spipo13g0008900, spipo23g0019400, spipo11g0028300, spipo1g0014000, spipo5g0052500, spipo5g0054100, spipo12g0034500, spipo2g0059300, spipo25g0011100, spipo4g0097200, spipo0g0104900,
spipo17g0019400, spipo1g0049700, spipo2g0069200, spipo8g0004900, spipo3g0008300, spipo14g0055300, spipo24g0017100, spipo22g0016000, spipo17g0040500, spipo23g0026100, spipo3g0080400, spipo0g0043600, spipo32g0011500, spipo12g0044900, spipo4g0064800, spipo8g0064500, spipo23g0035600, spipo6g0000500, spipo0g0166400, spipo1g0053300, spipo23g0030200, spipo19g0003000, spipo8g0056800, spipo1g0005300, spipo9g0013500,
spipo6g0059800, spipo9g0030400, spipo0g0129500, spipo3g0010700, spipo5g0013900, spipo2g0045400, spipo30g0012300, spipo3g0084400, spipo11g0015400, spipo3g0108500, spipo17g0048700, spipo16g0033300, spipo1g0063900, spipo23g0029400, spipo13g0026200, spipo10g0029200, spipo5g0037200, spipo22g0022300, spipo16g0042300, spipo4g0003800, spipo28g0017600, spipo8g0059100, spipo30g0009400, spipo3g0088400, spipo5g0025300,
spipo18g0020600, spipo21g0010600, spipo3g0113500, spipo21g0004400, spipo23g0018900, spipo19g0003100, spipo23g0019600, spipo15g0005000, spipo3g0039700, spipo16g0025100, spipo3g0101700, spipo19g0032500, spipo4g0102300, spipo15g0037300, spipo1g0025900, spipo5g0011400, spipo21g0033700, spipo19g0021300, spipo14g0020700, spipo3g0071100, spipo25g0014700, spipo4g0013600, spipo22g0040300, spipo1g0067200, spipo28g0018300,
spipo1g0032100, spipo3g0006800, spipo5g0047600, spipo0g0094000, spipo13g0036100, spipo1g0033100, spipo16g0050300, spipo0g0163500, spipo8g0038400, spipo5g0077200, spipo11g0054100, spipo3g0103200, spipo30g0010700, spipo18g0008400, spipo18g0021700, spipo0g0142000, spipo3g0019400, spipo19g0014900, spipo29g0012200, spipo23g0001200, spipo14g0016200, spipo21g0034500, spipo9g0054600, spipo12g0050800, spipo17g0007800,
spipo6g0007500, spipo0g0083100, spipo3g0008600, spipo5g0034100, spipo18g0008800, spipo29g0014300, spipo16g0054100, spipo23g0037400, spipo21g0022600, spipo20g0030700, spipo2g0105800, spipo4g0066100, spipo12g0002400, spipo30g0009000, spipo3g0097600, spipo4g0065000, spipo13g0016600, spipo1g0054500, spipo6g0018800, spipo29g0013600, spipo14g0014300, spipo4g0038400, spipo29g0006800, spipo9g0004900, spipo10g0053600,
spipo31g0003700, spipo0g0024000, spipo18g0018400, spipo12g0018800, spipo30g0012900, spipo13g0017100, spipo23g0011200, spipo29g0018600, spipo14g0005300, spipo7g0007100, spipo9g0010500, spipo8g0053400, spipo29g0024900, spipo7g0040900, spipo2g0085300, spipo13g0034400, spipo3g0087900, spipo9g0031200, spipo14g0020900, spipo31g0005900, spipo8g0068100, spipo19g0018000, spipo7g0007200, spipo8g0062500, spipo13g0039900,
spipo3g0095800, spipo0g0062500, spipo23g0041300, spipo30g0009200, spipo16g0017600, spipo16g0043600, spipo12g0047400, spipo10g0001500, spipo26g0007800, spipo21g0002500, spipo14g0010100, spipo22g0035500, spipo3g0100900, spipo3g0039100, spipo3g0102600, spipo25g0006400, spipo30g0012200, spipo8g0068000, spipo27g0012300, spipo3g0046000, spipo3g0030000, spipo31g0013400, spipo5g0077400, spipo17g0015200, spipo13g0035600,
spipo8g0062200, spipo4g0083100, spipo20g0024900, spipo7g0049700, spipo24g0000900, spipo21g0004500, spipo15g0047400, spipo1g0089500, spipo16g0034100, spipo0g0031800, spipo4g0053100, spipo9g0055300, spipo23g0018300, spipo28g0019300, spipo14g0009900, spipo2g0002300, spipo1g0024800, spipo7g0004400, spipo30g0012800, spipo3g0007300, spipo0g0125800, spipo11g0060900, spipo6g0049200, spipo16g0050400, spipo5g0009500,
spipo15g0034400, spipo2g0062700, spipo3g0087700, spipo12g0053200, spipo1g0092900, spipo14g0036600, spipo7g0021100, spipo3g0040700, spipo0g0084500, spipo24g0026200, spipo9g0039200, spipo16g0022400, spipo3g0012100, spipo5g0000300, spipo2g0083800, spipo16g0025600, spipo2g0046700, spipo30g0008700, spipo19g0004700, spipo29g0007700, spipo9g0017000, spipo9g0030800, spipo21g0022700, spipo2g0108200, spipo21g0022400,
spipo0g0037300, spipo19g0036500, spipo21g0026500, spipo4g0048300, spipo0g0100500, spipo11g0047700, spipo3g0002800, spipo8g0059000, spipo14g0056500, spipo31g0011400, spipo24g0014500, spipo26g0023700, spipo1g0103500, spipo1g0041700, spipo22g0008600, spipo8g0004500, spipo20g0032400, spipo13g0038600, spipo14g0046100, spipo7g0004200, spipo22g0042600, spipo2g0075500, spipo3g0113400, spipo1g0110700, spipo3g0011700,
spipo15g0012300, spipo0g0111100, spipo0g0049500, spipo30g0001800, spipo23g0035000, spipo6g0020600, spipo1g0021700, spipo12g0065000, spipo6g0000200, spipo7g0004700, spipo4g0098300, spipo19g0004800, spipo20g0031500, spipo1g0123400, spipo14g0019000, spipo6g0003400, spipo3g0005600, spipo27g0021300, spipo4g0066200, spipo4g0052200, spipo1g0005200, spipo16g0048300, spipo19g0036100, spipo28g0011900, spipo9g0005700,
spipo30g0011600, spipo19g0007200, spipo16g0021400, spipo0g0152700, spipo5g0038900, spipo1g0095900, spipo23g0029800, spipo6g0027300, spipo6g0044500, spipo22g0018600, spipo9g0019600, spipo20g0004000, spipo2g0104500, spipo11g0007300, spipo3g0071300, spipo2g0096500, spipo18g0026500, spipo7g0007400, spipo6g0076400, spipo23g0012200, spipo2g0107300, spipo28g0024200, spipo4g0113300, spipo14g0006500, spipo20g0024800,
spipo32g0011800, spipo8g0058100, spipo9g0045800, spipo13g0020400, spipo14g0035800, spipo5g0062700, spipo7g0055900, spipo12g0034100, spipo3g0050100, spipo12g0034700, spipo4g0073200, spipo0g0128200, spipo4g0097800, spipo14g0053200, spipo1g0052800, spipo12g0029600, spipo0g0085900, spipo10g0006500, spipo4g0067400, spipo14g0033200, spipo25g0008700, spipo9g0042600, spipo8g0015800, spipo19g0003200, spipo9g0040800,
spipo7g0021000, spipo20g0033200, spipo23g0002600, spipo13g0001500, spipo2g0021800, spipo20g0013800, spipo27g0008700, spipo4g0029000, spipo4g0107900, spipo11g0029800, spipo14g0003200, spipo14g0055200, spipo13g0010500, spipo25g0016800, spipo23g0019200, spipo1g0014500, spipo5g0015400, spipo0g0169800, spipo0g0049200, spipo12g0035200, spipo5g0078200, spipo21g0022800, spipo5g0042700, spipo0g0097200, spipo1g0112700,
spipo11g0040700, spipo15g0026300, spipo25g0018000, spipo5g0013700, spipo18g0026100, spipo14g0043400, spipo4g0066000, spipo13g0031100, spipo15g0043400, spipo1g0054400, spipo4g0028400, spipo29g0013500, spipo18g0007300, spipo3g0027700, spipo23g0009100, spipo8g0035400, spipo0g0122000, spipo12g0020300, spipo7g0007300, spipo21g0017500, spipo12g0064000, spipo21g0002400, spipo8g0046200, spipo11g0056300, spipo8g0048800,
spipo11g0038900, spipo28g0025800, spipo8g0012800, spipo11g0046300, spipo18g0019800, spipo9g0030900, spipo15g0024000, spipo7g0004500, spipo0g0139200, spipo6g0031000, spipo14g0055100, spipo10g0013400, spipo12g0064900, spipo7g0003700, spipo7g0052100, spipo23g0033600, spipo1g0083600, spipo11g0045200, spipo17g0034100, spipo7g0038500, spipo14g0002400, spipo5g0006700, spipo0g0138100, spipo23g0028100, spipo30g0013100,
spipo1g0011900, spipo23g0037200, spipo11g0030900, spipo7g0004300, spipo15g0017000, spipo26g0003400, spipo5g0033500, spipo9g0066600, spipo3g0105100, spipo0g0097100

Protein modification > ADP-ribosylation (3):
spipo16g0040200 spipo0g0091200 spipo7g0054700

Protein modification > tyrosine sulfation (1):
spipo1g0002200

Protein modification > S-nitrosylation (2):
spipo17g0045500 spipo9g0002200

Protein modification > S-glutathionylation (13):
spipo0g0162000, spipo11g0059800, spipo19g0016300, spipo1g0104900, spipo21g0027000, spipo22g0011200, spipo26g0023000, spipo28g0020800, spipo3g0040600, spipo4g0058700, spipo6g0002900, spipo6g0003000, spipo6g0003100

Protein modification > hydroxylation (9):
- spipo11g0040300
- spipo16g0017100
- spipo17g0027300
- spipo1g0070600
- spipo22g0008700
- spipo27g0019700
- spipo2g0061100
- spipo4g0045500
- spipo9g0009900

Identifier: 18
Child terms with annotated genes: Protein modification > glycosylation (60); Protein modification > methylation (11); Protein modification > targeting peptide maturation (40); Protein modification > cysteine disulfide formation (15); Protein modification > protein folding (38); Protein modification > acetylation (13); Protein modification > lipidation (48); Protein modification > phosphorylation (710); Protein modification > ADP-ribosylation (3); Protein modification > tyrosine sulfation (1); Protein modification > S-nitrosylation (2); Protein modification > S-glutathionylation (13); Protein modification > hydroxylation (9)
